# DNA damage response > homologous recombination repair (HR) > DNA resection MRE11-RAD50-NBS1 (MRN) complex > component MRE11

Organism: Ananas comosus
Source: MapMan bin assignment (PLAZA 5.0)

Genes assigned to this bin (1):
- Aco008496

Identifier: 14.3.3.1
Parent bin: DNA damage response > homologous recombination repair (HR) > DNA resection MRE11-RAD50-NBS1 (MRN) complex
